Zpz_sc03359.1.g00040.1.sm.mk targets (part 1 of 7)
Zoysia pacifica, PlantRegMap

Method: promoter motif matches that lie in conserved elements or pass the FunTFBS conservation filter

Targets with a functional binding site (FunTFBS) (1109):
Zpz_sc00045.1.g00210.1.sm.mk Zpz_sc00722.1.g00130.1.sm.mkhc Zpz_sc00449.1.g00110.1.sm.mk Zpz_sc00259.1.g00500.1.am.mk Zpz_sc02300.1.g00080.1.sm.mkhc Zpz_sc00257.1.g00180.1.sm.mkhc Zpz_sc00002.1.g00980.1.sm.mk Zpz_sc00524.1.g00040.1.sm.mkhc Zpz_sc00206.1.g00470.1.sm.mkhc Zpz_sc01729.1.g00120.1.sm.mk Zpz_sc00443.1.g00310.1.sm.mkhc Zpz_sc00206.1.g00460.1.sm.mk Zpz_sc02611.1.g00030.1.sm.mk Zpz_sc02319.1.g00120.1.sm.mk Zpz_sc00886.1.g00120.1.sm.mkhc Zpz_sc00036.1.g01020.1.sm.mkhc Zpz_sc00145.1.g00010.1.am.mk Zpz_sc00521.1.g00410.1.sm.mkhc Zpz_sc00531.1.g00040.1.am.mk Zpz_sc02094.1.g00020.1.sm.mkhc Zpz_sc00565.1.g00140.1.am.mkhc Zpz_sc00390.1.g00190.1.sm.mkhc Zpz_sc01900.1.g00090.1.am.mk Zpz_sc00522.1.g00100.1.sm.mkhc Zpz_sc00443.1.g00160.1.sm.mkhc
Zpz_sc00851.1.g00230.1.sm.mkhc Zpz_sc03217.1.g00040.1.am.mk Zpz_sc01045.1.g00040.1.am.mk Zpz_sc02118.1.g00060.1.sm.mkhc Zpz_sc00505.1.g00090.1.sm.mkhc Zpz_sc00764.1.g00210.1.sm.mkhc Zpz_sc00650.1.g00170.1.sm.mkhc Zpz_sc00088.1.g00100.1.am.mk Zpz_sc00822.1.g00020.1.sm.mk Zpz_sc00047.1.g00640.1.sm.mkhc Zpz_sc00289.1.g00180.1.sm.mkhc Zpz_sc02464.1.g00060.1.sm.mk Zpz_sc01802.1.g00050.1.am.mk Zpz_sc02702.1.g00040.1.sm.mkhc Zpz_sc00048.1.g00730.1.am.mkhc Zpz_sc00012.1.g00760.1.am.mk Zpz_sc04388.1.g00010.1.sm.mkhc Zpz_sc00281.1.g00340.1.sm.mk Zpz_sc01202.1.g00130.1.sm.mkhc Zpz_sc03371.1.g00050.1.sm.mkhc Zpz_sc00546.1.g00040.1.am.mkhc Zpz_sc00923.1.g00190.1.am.mk Zpz_sc00764.1.g00220.1.sm.mkhc Zpz_sc00278.1.g00060.1.am.mkhc Zpz_sc00246.1.g00390.1.sm.mkhc
Zpz_sc00314.1.g00410.1.sm.mk Zpz_sc00515.1.g00090.1.am.mk Zpz_sc00055.1.g00840.1.sm.mk Zpz_sc00164.1.g00250.1.sm.mk Zpz_sc00435.1.g00180.1.am.mk Zpz_sc00966.1.g00140.1.am.mkhc Zpz_sc03612.1.g00050.1.sm.mk Zpz_sc02245.1.g00020.1.sm.mk Zpz_sc04589.1.g00020.1.am.mk Zpz_sc00505.1.g00110.1.am.mk Zpz_sc00134.1.g00030.1.sm.mk Zpz_sc02791.1.g00020.1.sm.mk Zpz_sc01134.1.g00200.1.sm.mkhc Zpz_sc04860.1.g00020.1.sm.mkhc Zpz_sc02400.1.g00080.1.sm.mk Zpz_sc01051.1.g00160.1.sm.mkhc Zpz_sc00121.1.g00540.1.am.mk Zpz_sc03625.1.g00040.1.am.mkhc Zpz_sc00035.1.g00370.1.sm.mkhc Zpz_sc00013.1.g01340.1.am.mk Zpz_sc00298.1.g00360.1.sm.mk Zpz_sc01912.1.g00080.1.sm.mkhc Zpz_sc01291.1.g00110.1.am.mkhc Zpz_sc02483.1.g00010.1.am.mk Zpz_sc00168.1.g00200.1.sm.mkhc
Zpz_sc02026.1.g00130.1.sm.mkhc Zpz_sc00278.1.g00180.1.am.mk Zpz_sc00470.1.g00220.1.am.mk Zpz_sc03152.1.g00040.1.sm.mkhc Zpz_sc00045.1.g00200.1.sm.mkhc Zpz_sc00407.1.g00070.1.am.mk Zpz_sc03383.1.g00050.1.sm.mk Zpz_sc01256.1.g00160.1.sm.mkhc Zpz_sc00965.1.g00040.1.am.mk Zpz_sc01148.1.g00030.1.sm.mkhc Zpz_sc02379.1.g00020.1.sm.mk Zpz_sc00277.1.g00260.1.sm.mkhc Zpz_sc01506.1.g00050.1.sm.mk Zpz_sc00036.1.g00990.1.sm.mkhc Zpz_sc03404.1.g00020.1.am.mk Zpz_sc04412.1.g00040.1.sm.mk Zpz_sc04557.1.g00020.1.sm.mkhc Zpz_sc03330.1.g00060.1.sm.mkhc Zpz_sc00733.1.g00180.1.sm.mkhc Zpz_sc01827.1.g00120.1.sm.mk Zpz_sc02446.1.g00080.1.sm.mkhc Zpz_sc00811.1.g00350.1.sm.mkhc Zpz_sc02089.1.g00070.1.sm.mk Zpz_sc00735.1.g00190.1.am.mk Zpz_sc02473.1.g00060.1.am.mk
Zpz_sc00425.1.g00230.1.sm.mkhc Zpz_sc00867.1.g00020.1.sm.mk Zpz_sc01902.1.g00020.1.sm.mkhc Zpz_sc00121.1.g00530.1.am.mkhc Zpz_sc00005.1.g00160.1.sm.mkhc Zpz_sc00168.1.g00100.1.sm.mkhc Zpz_sc02670.1.g00050.1.sm.mkhc Zpz_sc00012.1.g00750.1.am.mk Zpz_sc00067.1.g00270.1.sm.mk Zpz_sc00108.1.g00170.1.sm.mkhc Zpz_sc00596.1.g00340.1.am.mkhc Zpz_sc04307.1.g00020.1.am.mk Zpz_sc00278.1.g00240.1.sm.mkhc Zpz_sc00035.1.g00500.1.sm.mkhc Zpz_sc00136.1.g00150.1.am.mk Zpz_sc00146.1.g00530.1.sm.mkhc Zpz_sc00148.1.g00510.1.sm.mkhc Zpz_sc00124.1.g00310.1.am.mk Zpz_sc00192.1.g00280.1.sm.mk Zpz_sc02968.1.g00040.1.am.mk Zpz_sc01689.1.g00120.1.sm.mk Zpz_sc00007.1.g00780.1.sm.mk Zpz_sc01172.1.g00060.1.sm.mkhc Zpz_sc00719.1.g00190.1.sm.mk Zpz_sc00183.1.g00080.1.am.mk
Zpz_sc00048.1.g00350.1.sm.mk Zpz_sc01287.1.g00160.1.am.mk Zpz_sc01826.1.g00060.1.sm.mkhc Zpz_sc00148.1.g00560.1.sm.mk Zpz_sc00433.1.g00340.1.sm.mk Zpz_sc01515.1.g00090.1.am.mk Zpz_sc00425.1.g00250.1.sm.mk Zpz_sc03512.1.g00020.1.sm.mk Zpz_sc00371.1.g00420.1.sm.mk Zpz_sc02423.1.g00010.1.sm.mk Zpz_sc00817.1.g00240.1.am.mk Zpz_sc00186.1.g00150.1.sm.mkhc Zpz_sc02577.1.g00070.1.sm.mkhc Zpz_sc00372.1.g00040.1.am.mk Zpz_sc01401.1.g00020.1.am.mkhc Zpz_sc00579.1.g00300.1.am.mk Zpz_sc02967.1.g00060.1.am.mk Zpz_sc01696.1.g00130.1.sm.mk Zpz_sc01738.1.g00040.1.sm.mkhc Zpz_sc00143.1.g00230.1.sm.mk Zpz_sc00580.1.g00160.1.am.mkhc Zpz_sc00192.1.g00040.1.am.mk Zpz_sc02251.1.g00010.1.am.mk Zpz_sc00659.1.g00280.1.sm.mkhc Zpz_sc00148.1.g00100.1.sm.mkhc
Zpz_sc01559.1.g00190.1.sm.mkhc Zpz_sc02410.1.g00080.1.sm.mkhc Zpz_sc00234.1.g00380.1.am.mk Zpz_sc00582.1.g00030.1.am.mk Zpz_sc00372.1.g00330.1.sm.mk Zpz_sc01028.1.g00060.1.am.mkhc Zpz_sc00292.1.g00310.1.sm.mkhc Zpz_sc04704.1.g00010.1.am.mk Zpz_sc00903.1.g00040.1.sm.mkhc Zpz_sc02131.1.g00110.1.sm.mkhc Zpz_sc01122.1.g00090.1.am.mk Zpz_sc01085.1.g00180.1.sm.mkhc Zpz_sc04009.1.g00020.1.sm.mk Zpz_sc04606.1.g00030.1.am.mk Zpz_sc00652.1.g00320.1.am.mkhc Zpz_sc00839.1.g00130.1.sm.mkhc Zpz_sc00016.1.g01490.1.sm.mkhc Zpz_sc01944.1.g00070.1.sm.mk Zpz_sc04120.1.g00030.1.am.mkhc Zpz_sc00024.1.g00050.1.am.mk Zpz_sc00243.1.g00400.1.am.mk Zpz_sc00449.1.g00070.1.sm.mkhc Zpz_sc02339.1.g00100.1.am.mk Zpz_sc02481.1.g00120.1.sm.mk Zpz_sc01202.1.g00140.1.am.mkhc
Zpz_sc00954.1.g00130.1.sm.mkhc Zpz_sc00200.1.g00460.1.sm.mkhc Zpz_sc01045.1.g00250.1.sm.mkhc Zpz_sc02427.1.g00080.1.sm.mkhc Zpz_sc00794.1.g00070.1.am.mkhc Zpz_sc01948.1.g00050.1.sm.mkhc Zpz_sc01671.1.g00160.1.sm.mk Zpz_sc00008.1.g01030.1.sm.mkhc Zpz_sc00003.1.g02030.1.sm.mkhc Zpz_sc01857.1.g00100.1.sm.mkhc Zpz_sc02452.1.g00040.1.sm.mkhc Zpz_sc00175.1.g00530.1.am.mk Zpz_sc03030.1.g00050.1.sm.mkhc Zpz_sc03283.1.g00020.1.sm.mkhc Zpz_sc02807.1.g00030.1.sm.mkhc Zpz_sc01162.1.g00080.1.sm.mkhc Zpz_sc02325.1.g00070.1.am.mk Zpz_sc01431.1.g00020.1.am.mk Zpz_sc00899.1.g00180.1.am.mk Zpz_sc01959.1.g00100.1.am.mk Zpz_sc02052.1.g00100.1.am.mk Zpz_sc00268.1.g00200.1.sm.mk Zpz_sc00416.1.g00110.1.sm.mk Zpz_sc01049.1.g00020.1.am.mk Zpz_sc01468.1.g00120.1.sm.mkhc
Zpz_sc00013.1.g00630.1.am.mk Zpz_sc00782.1.g00060.1.sm.mkhc Zpz_sc00048.1.g00630.1.sm.mk Zpz_sc00375.1.g00050.1.sm.mkhc Zpz_sc02917.1.g00040.1.am.mkhc Zpz_sc01511.1.g00060.1.sm.mkhc Zpz_sc00991.1.g00130.1.am.mk Zpz_sc01809.1.g00150.1.sm.mk Zpz_sc00496.1.g00150.1.sm.mkhc Zpz_sc01333.1.g00110.1.sm.mkhc Zpz_sc00168.1.g00220.1.am.mk Zpz_sc02155.1.g00020.1.sm.mkhc Zpz_sc00366.1.g00330.1.sm.mkhc Zpz_sc00032.1.g00010.1.am.mk Zpz_sc02373.1.g00030.1.sm.mkhc Zpz_sc02307.1.g00140.1.am.mk Zpz_sc01088.1.g00210.1.sm.mkhc Zpz_sc03792.1.g00040.1.sm.mk Zpz_sc01970.1.g00050.1.am.mk Zpz_sc01859.1.g00080.1.sm.mk Zpz_sc00461.1.g00080.1.am.mk Zpz_sc00045.1.g00630.1.am.mk Zpz_sc00700.1.g00210.1.am.mk Zpz_sc01066.1.g00090.1.sm.mk Zpz_sc04530.1.g00020.1.sm.mkhc
Zpz_sc02265.1.g00050.1.am.mk Zpz_sc00869.1.g00190.1.sm.mk Zpz_sc00555.1.g00200.1.sm.mkhc Zpz_sc04111.1.g00010.1.am.mkhc Zpz_sc01047.1.g00160.1.sm.mkhc Zpz_sc02611.1.g00020.1.sm.mkhc Zpz_sc00167.1.g00260.1.am.mk Zpz_sc00838.1.g00320.1.sm.mkhc Zpz_sc00062.1.g00470.1.am.mkhc Zpz_sc00097.1.g00550.1.sm.mkhc Zpz_sc00351.1.g00290.1.sm.mk Zpz_sc03950.1.g00010.1.sm.mk Zpz_sc00433.1.g00170.1.am.mk Zpz_sc00090.1.g00660.1.am.mk Zpz_sc00644.1.g00220.1.sm.mkhc Zpz_sc02162.1.g00040.1.sm.mkhc Zpz_sc03509.1.g00040.1.am.mk Zpz_sc00259.1.g00490.1.sm.mk Zpz_sc01401.1.g00160.1.am.mk Zpz_sc02370.1.g00090.1.am.mk Zpz_sc00104.1.g00240.1.am.mk Zpz_sc01689.1.g00020.1.am.mk Zpz_sc01020.1.g00030.1.am.mkhc Zpz_sc04359.1.g00030.1.am.mk Zpz_sc00398.1.g00350.1.sm.mkhc
Zpz_sc00277.1.g00200.1.am.mk Zpz_sc02206.1.g00100.1.am.mkhc Zpz_sc00218.1.g00070.1.am.mk Zpz_sc01509.1.g00070.1.sm.mkhc Zpz_sc00113.1.g00710.1.am.mk Zpz_sc02941.1.g00010.1.sm.mk Zpz_sc01323.1.g00090.1.sm.mkhc Zpz_sc00581.1.g00190.1.am.mk Zpz_sc00533.1.g00080.1.am.mkhc Zpz_sc00018.1.g00360.1.sm.mkhc Zpz_sc01737.1.g00090.1.sm.mkhc Zpz_sc00271.1.g00100.1.sm.mk Zpz_sc00134.1.g00580.1.sm.mk Zpz_sc00197.1.g00480.1.am.mkhc Zpz_sc00369.1.g00140.1.sm.mk Zpz_sc03941.1.g00020.1.sm.mk Zpz_sc00294.1.g00160.1.sm.mk Zpz_sc00108.1.g00160.1.am.mk Zpz_sc00012.1.g00310.1.sm.mk Zpz_sc01414.1.g00120.1.sm.mkhc Zpz_sc00982.1.g00070.1.sm.mk Zpz_sc01224.1.g00190.1.sm.mk Zpz_sc00435.1.g00190.1.sm.mkhc Zpz_sc01537.1.g00010.1.sm.mkhc Zpz_sc01439.1.g00050.1.sm.mkhc
Zpz_sc00393.1.g00040.1.sm.mkhc Zpz_sc00089.1.g00080.1.sm.mkhc Zpz_sc01205.1.g00250.1.am.mk Zpz_sc02941.1.g00050.1.sm.mk Zpz_sc02967.1.g00070.1.am.mk Zpz_sc00916.1.g00210.1.sm.mkhc Zpz_sc00565.1.g00190.1.sm.mkhc Zpz_sc02319.1.g00110.1.sm.mk Zpz_sc01417.1.g00140.1.sm.mkhc Zpz_sc00389.1.g00110.1.am.mkhc Zpz_sc00096.1.g00310.1.sm.mkhc Zpz_sc00361.1.g00200.1.sm.mk Zpz_sc00041.1.g00440.1.sm.mkhc Zpz_sc00818.1.g00250.1.sm.mkhc Zpz_sc00482.1.g00120.1.sm.mkhc Zpz_sc02080.1.g00080.1.sm.mk Zpz_sc00315.1.g00460.1.sm.mkhc Zpz_sc00746.1.g00130.1.sm.mkhc Zpz_sc01055.1.g00140.1.sm.mkhc Zpz_sc00565.1.g00200.1.am.mk Zpz_sc01844.1.g00020.1.am.mk Zpz_sc03955.1.g00010.1.am.mk Zpz_sc00026.1.g00430.1.am.mk Zpz_sc01607.1.g00140.1.sm.mkhc Zpz_sc01393.1.g00050.1.am.mk
Zpz_sc01547.1.g00140.1.sm.mk Zpz_sc02227.1.g00120.1.am.mk Zpz_sc00219.1.g00110.1.am.mk Zpz_sc02036.1.g00040.1.sm.mkhc Zpz_sc01254.1.g00190.1.am.mk Zpz_sc00414.1.g00090.1.sm.mkhc Zpz_sc03383.1.g00040.1.am.mkhc Zpz_sc04315.1.g00010.1.sm.mkhc Zpz_sc01496.1.g00020.1.am.mk Zpz_sc00529.1.g00210.1.sm.mk Zpz_sc02719.1.g00050.1.am.mk Zpz_sc00646.1.g00290.1.sm.mkhc Zpz_sc02670.1.g00040.1.sm.mkhc Zpz_sc01221.1.g00020.1.sm.mk Zpz_sc03117.1.g00060.1.sm.mk Zpz_sc00083.1.g00390.1.am.mk Zpz_sc03423.1.g00010.1.am.mk Zpz_sc00130.1.g00240.1.am.mk Zpz_sc00032.1.g00040.1.sm.mk Zpz_sc00127.1.g00300.1.sm.mk Zpz_sc00057.1.g00340.1.am.mkhc Zpz_sc02620.1.g00010.1.sm.mk Zpz_sc00381.1.g00110.1.am.mk Zpz_sc00416.1.g00120.1.am.mk Zpz_sc00777.1.g00010.1.sm.mk
Zpz_sc00259.1.g00110.1.sm.mkhc Zpz_sc03690.1.g00020.1.sm.mkhc Zpz_sc03998.1.g00050.1.am.mk Zpz_sc02227.1.g00030.1.sm.mkhc Zpz_sc00143.1.g00550.1.sm.mk Zpz_sc01652.1.g00130.1.sm.mkhc Zpz_sc00377.1.g00150.1.sm.mk Zpz_sc00127.1.g00290.1.sm.mkhc Zpz_sc01077.1.g00110.1.sm.mk Zpz_sc00188.1.g00280.1.sm.mk Zpz_sc00069.1.g00120.1.sm.mkhc Zpz_sc00863.1.g00100.1.sm.mkhc Zpz_sc00155.1.g00140.1.sm.mk Zpz_sc02124.1.g00020.1.sm.mkhc Zpz_sc02324.1.g00110.1.am.mkhc Zpz_sc03148.1.g00040.1.am.mk Zpz_sc00546.1.g00180.1.sm.mkhc Zpz_sc02775.1.g00020.1.sm.mk Zpz_sc00088.1.g00210.1.am.mkhc Zpz_sc02036.1.g00080.1.sm.mkhc Zpz_sc01248.1.g00070.1.sm.mk Zpz_sc03546.1.g00010.1.sm.mkhc Zpz_sc00854.1.g00200.1.sm.mk Zpz_sc03879.1.g00020.1.am.mk Zpz_sc01922.1.g00020.1.sm.mk
Zpz_sc03311.1.g00030.1.sm.mkhc Zpz_sc00704.1.g00060.1.sm.mkhc Zpz_sc01166.1.g00090.1.sm.mk Zpz_sc00062.1.g00140.1.am.mk Zpz_sc03867.1.g00040.1.sm.mkhc Zpz_sc01480.1.g00110.1.am.mk Zpz_sc00310.1.g00110.1.es.mkhc Zpz_sc01094.1.g00010.1.am.mk Zpz_sc00889.1.g00290.1.sm.mkhc Zpz_sc02301.1.g00020.1.sm.mkhc Zpz_sc02016.1.g00190.1.sm.mk Zpz_sc02825.1.g00030.1.sm.mkhc Zpz_sc01872.1.g00120.1.am.mkhc Zpz_sc02182.1.g00100.1.sm.mkhc Zpz_sc00707.1.g00150.1.sm.mkhc Zpz_sc00200.1.g00450.1.sm.mk Zpz_sc00026.1.g01160.1.sm.mkhc Zpz_sc00060.1.g00220.1.am.mk Zpz_sc00792.1.g00050.1.am.mk Zpz_sc00598.1.g00120.1.sm.mk Zpz_sc00999.1.g00040.1.sm.mkhc Zpz_sc00101.1.g00110.1.am.mk Zpz_sc00148.1.g00540.1.sm.mk Zpz_sc02067.1.g00030.1.sm.mkhc Zpz_sc00595.1.g00310.1.am.mk
Zpz_sc00155.1.g00330.1.am.mkhc Zpz_sc00981.1.g00150.1.am.mk Zpz_sc00090.1.g00190.1.am.mk Zpz_sc01506.1.g00040.1.am.mkhc Zpz_sc00174.1.g00230.1.sm.mkhc Zpz_sc00377.1.g00280.1.sm.mkhc Zpz_sc02126.1.g00090.1.sm.mk Zpz_sc00714.1.g00010.1.am.mkhc Zpz_sc00366.1.g00070.1.sm.mkhc Zpz_sc00487.1.g00070.1.am.mk Zpz_sc01913.1.g00110.1.sm.mkhc Zpz_sc01532.1.g00050.1.sm.mkhc Zpz_sc00717.1.g00200.1.sm.mkhc Zpz_sc00097.1.g00060.1.sm.mk Zpz_sc01611.1.g00130.1.sm.mk Zpz_sc00576.1.g00060.1.sm.mkhc Zpz_sc03328.1.g00020.1.am.mk Zpz_sc02540.1.g00060.1.sm.mkhc Zpz_sc00858.1.g00180.1.am.mkhc Zpz_sc04796.1.g00030.1.sm.mkhc Zpz_sc02016.1.g00020.1.sm.mkhc Zpz_sc01141.1.g00070.1.sm.mkhc Zpz_sc00385.1.g00240.1.sm.mkhc Zpz_sc03772.1.g00010.1.am.mk Zpz_sc00452.1.g00130.1.sm.mkhc
Zpz_sc01635.1.g00090.1.am.mkhc Zpz_sc00368.1.g00080.1.sm.mkhc Zpz_sc00363.1.g00320.1.am.mk Zpz_sc01392.1.g00020.1.sm.mkhc Zpz_sc00251.1.g00200.1.sm.mkhc Zpz_sc00935.1.g00230.1.am.mk Zpz_sc01713.1.g00070.1.sm.mk Zpz_sc01272.1.g00150.1.sm.mkhc Zpz_sc02069.1.g00140.1.am.mkhc Zpz_sc00879.1.g00060.1.sm.mkhc Zpz_sc00050.1.g00180.1.am.mkhc Zpz_sc02182.1.g00090.1.sm.mkhc Zpz_sc00986.1.g00210.1.sm.mkhc Zpz_sc01023.1.g00170.1.sm.mk Zpz_sc01202.1.g00020.1.sm.mkhc Zpz_sc00510.1.g00110.1.am.mkhc Zpz_sc02560.1.g00040.1.sm.mkhc Zpz_sc00138.1.g00230.1.sm.mkhc Zpz_sc00339.1.g00130.1.sm.mkhc Zpz_sc00334.1.g00110.1.sm.mkhc Zpz_sc01966.1.g00050.1.am.mk Zpz_sc00966.1.g00280.1.sm.mkhc Zpz_sc00316.1.g00260.1.am.mk Zpz_sc02977.1.g00040.1.sm.mkhc Zpz_sc01266.1.g00270.1.sm.mkhc
Zpz_sc02430.1.g00050.1.sm.mk Zpz_sc00127.1.g00330.1.sm.mk Zpz_sc00794.1.g00060.1.sm.mkhc Zpz_sc00284.1.g00140.1.am.mk Zpz_sc00140.1.g00220.1.sm.mkhc Zpz_sc00314.1.g00260.1.sm.mk Zpz_sc01042.1.g00250.1.am.mk Zpz_sc00346.1.g00110.1.sm.mk Zpz_sc00339.1.g00270.1.sm.mkhc Zpz_sc00088.1.g00440.1.sm.mkhc Zpz_sc00292.1.g00030.1.sm.mkhc Zpz_sc00146.1.g00560.1.sm.mk Zpz_sc02429.1.g00010.1.sm.mkhc Zpz_sc00257.1.g00220.1.sm.mk Zpz_sc01900.1.g00100.1.am.mk Zpz_sc00659.1.g00290.1.am.mk Zpz_sc00130.1.g00070.1.am.mk Zpz_sc00039.1.g00950.1.am.mkhc Zpz_sc03057.1.g00020.1.sm.mkhc Zpz_sc00434.1.g00030.1.sm.mkhc Zpz_sc00014.1.g00330.1.sm.mkhc Zpz_sc02131.1.g00120.1.sm.mk Zpz_sc01724.1.g00070.1.am.mk Zpz_sc01966.1.g00030.1.sm.mk Zpz_sc00234.1.g00060.1.sm.mk
Zpz_sc00109.1.g00230.1.sm.mkhc Zpz_sc00264.1.g00360.1.sm.mkhc Zpz_sc00281.1.g00350.1.sm.mkhc Zpz_sc00889.1.g00250.1.sm.mkhc Zpz_sc00143.1.g00560.1.sm.mk Zpz_sc02806.1.g00050.1.sm.mkhc Zpz_sc00517.1.g00260.1.sm.mkhc Zpz_sc00694.1.g00010.1.sm.mkhc Zpz_sc00660.1.g00080.1.am.mk Zpz_sc01539.1.g00040.1.sm.mkhc Zpz_sc03918.1.g00020.1.am.mk Zpz_sc03383.1.g00030.1.sm.mkhc Zpz_sc00041.1.g00080.1.am.mk Zpz_sc04120.1.g00040.1.sm.mk Zpz_sc00030.1.g00650.1.sm.mk Zpz_sc01713.1.g00120.1.sm.mkhc Zpz_sc01469.1.g00050.1.sm.mkhc Zpz_sc00519.1.g00070.1.am.mkhc Zpz_sc00961.1.g00090.1.am.mk Zpz_sc02617.1.g00040.1.sm.mk Zpz_sc00543.1.g00050.1.sm.mkhc Zpz_sc02717.1.g00020.1.sm.mkhc Zpz_sc01713.1.g00110.1.am.mk Zpz_sc00518.1.g00080.1.sm.mkhc Zpz_sc02143.1.g00020.1.am.mk
Zpz_sc00998.1.g00100.1.sm.mk Zpz_sc02438.1.g00020.1.sm.mk Zpz_sc01131.1.g00180.1.am.mk Zpz_sc00883.1.g00120.1.sm.mk Zpz_sc00351.1.g00090.1.sm.mkhc Zpz_sc01894.1.g00040.1.am.mk Zpz_sc00124.1.g00130.1.am.mk Zpz_sc00003.1.g01360.1.sm.mkhc Zpz_sc02913.1.g00060.1.am.mk Zpz_sc01801.1.g00040.1.sm.mkhc Zpz_sc00991.1.g00110.1.am.mk Zpz_sc01948.1.g00040.1.sm.mk Zpz_sc02259.1.g00100.1.sm.mk Zpz_sc00278.1.g00170.1.am.mkhc Zpz_sc02445.1.g00050.1.sm.mk Zpz_sc01826.1.g00050.1.sm.mkhc Zpz_sc01880.1.g00090.1.sm.mk Zpz_sc02014.1.g00010.1.sm.mk Zpz_sc01330.1.g00140.1.am.mk Zpz_sc01375.1.g00140.1.sm.mkhc Zpz_sc01686.1.g00030.1.am.mkhc Zpz_sc00084.1.g00070.1.sm.mk Zpz_sc03187.1.g00040.1.sm.mk Zpz_sc00704.1.g00110.1.am.mk Zpz_sc01482.1.g00120.1.sm.mkhc
Zpz_sc04119.1.g00010.1.sm.mkhc Zpz_sc02389.1.g00090.1.sm.mkhc Zpz_sc00646.1.g00150.1.sm.mkhc Zpz_sc00956.1.g00100.1.sm.mkhc Zpz_sc00037.1.g00270.1.sm.mk Zpz_sc01368.1.g00050.1.sm.mkhc Zpz_sc00095.1.g00420.1.am.mk Zpz_sc00012.1.g00770.1.sm.mkhc Zpz_sc01403.1.g00080.1.sm.mkhc Zpz_sc04089.1.g00010.1.am.mk Zpz_sc00036.1.g00230.1.am.mk Zpz_sc00498.1.g00050.1.am.mk Zpz_sc00621.1.g00070.1.sm.mkhc Zpz_sc00026.1.g01070.1.sm.mkhc Zpz_sc00912.1.g00240.1.sm.mkhc Zpz_sc01981.1.g00010.1.am.mk Zpz_sc02412.1.g00010.1.am.mk Zpz_sc00911.1.g00020.1.sm.mkhc Zpz_sc00001.1.g03210.1.sm.mkhc Zpz_sc00605.1.g00100.1.am.mkhc Zpz_sc00449.1.g00120.1.sm.mk Zpz_sc00046.1.g00610.1.sm.mkhc Zpz_sc00750.1.g00040.1.am.mk Zpz_sc04531.1.g00010.1.sm.mk Zpz_sc01162.1.g00150.1.am.mkhc
Zpz_sc01511.1.g00070.1.sm.mk Zpz_sc02949.1.g00020.1.am.mk Zpz_sc00897.1.g00050.1.sm.mkhc Zpz_sc00077.1.g00540.1.sm.mkhc Zpz_sc00020.1.g00010.1.am.mk Zpz_sc03573.1.g00030.1.sm.mkhc Zpz_sc01370.1.g00090.1.sm.mkhc Zpz_sc01844.1.g00030.1.am.mk Zpz_sc00015.1.g01020.1.sm.mkhc Zpz_sc01913.1.g00120.1.am.mk Zpz_sc03229.1.g00080.1.am.mkhc Zpz_sc00393.1.g00170.1.sm.mkhc Zpz_sc01894.1.g00110.1.am.mk Zpz_sc01037.1.g00030.1.sm.mk Zpz_sc02207.1.g00040.1.sm.mkhc Zpz_sc01331.1.g00060.1.sm.mkhc Zpz_sc01930.1.g00040.1.sm.mk Zpz_sc00020.1.g00820.1.am.mk Zpz_sc00003.1.g01840.1.sm.mkhc Zpz_sc00022.1.g00520.1.am.mk Zpz_sc01827.1.g00090.1.sm.mkhc Zpz_sc01653.1.g00170.1.am.mk Zpz_sc01749.1.g00060.1.am.mk Zpz_sc01696.1.g00140.1.am.mk Zpz_sc00240.1.g00030.1.am.mk
Zpz_sc01576.1.g00060.1.am.mk Zpz_sc00150.1.g00450.1.sm.mkhc Zpz_sc00773.1.g00010.1.sm.mk Zpz_sc03269.1.g00060.1.sm.mk Zpz_sc00653.1.g00070.1.sm.mkhc Zpz_sc00592.1.g00080.1.sm.mkhc Zpz_sc01148.1.g00100.1.am.mkhc Zpz_sc00234.1.g00370.1.sm.mk Zpz_sc00408.1.g00090.1.am.mk Zpz_sc00013.1.g00260.1.am.mk Zpz_sc02914.1.g00050.1.am.mkhc Zpz_sc00001.1.g02810.1.sm.mk Zpz_sc00346.1.g00440.1.sm.mk Zpz_sc01250.1.g00160.1.am.mk Zpz_sc02916.1.g00020.1.am.mk Zpz_sc01674.1.g00050.1.am.mk Zpz_sc01337.1.g00090.1.sm.mk Zpz_sc02953.1.g00040.1.sm.mkhc Zpz_sc01516.1.g00240.1.sm.mk Zpz_sc00438.1.g00230.1.sm.mkhc Zpz_sc00202.1.g00100.1.am.mkhc Zpz_sc01482.1.g00020.1.sm.mkhc Zpz_sc02473.1.g00040.1.sm.mkhc Zpz_sc00015.1.g00700.1.am.mk Zpz_sc00467.1.g00100.1.sm.mkhc
Zpz_sc02227.1.g00020.1.sm.mkhc Zpz_sc00135.1.g00330.1.am.mkhc Zpz_sc00281.1.g00300.1.am.mk Zpz_sc02268.1.g00130.1.sm.mk Zpz_sc01608.1.g00070.1.es.mkhc Zpz_sc01941.1.g00050.1.am.mk Zpz_sc00095.1.g00740.1.am.mk Zpz_sc00437.1.g00200.1.sm.mk Zpz_sc03758.1.g00070.1.sm.mk Zpz_sc00257.1.g00210.1.am.mkhc Zpz_sc01860.1.g00070.1.sm.mk Zpz_sc00370.1.g00150.1.am.mk Zpz_sc02013.1.g00160.1.am.mkhc Zpz_sc01194.1.g00010.1.sm.mkhc Zpz_sc01256.1.g00170.1.sm.mk Zpz_sc00980.1.g00170.1.sm.mkhc Zpz_sc02839.1.g00090.1.sm.mk Zpz_sc00290.1.g00090.1.am.mk Zpz_sc00858.1.g00090.1.sm.mk Zpz_sc01516.1.g00220.1.am.mk Zpz_sc01994.1.g00030.1.am.mk Zpz_sc00378.1.g00210.1.am.mk Zpz_sc01699.1.g00190.1.am.mk Zpz_sc00628.1.g00160.1.sm.mk Zpz_sc03411.1.g00030.1.am.mk
Zpz_sc01367.1.g00020.1.am.mkhc Zpz_sc00372.1.g00170.1.sm.mkhc Zpz_sc04414.1.g00020.1.am.mk Zpz_sc00398.1.g00100.1.sm.mkhc Zpz_sc00539.1.g00030.1.am.mk Zpz_sc01887.1.g00060.1.sm.mkhc Zpz_sc00868.1.g00140.1.sm.mkhc Zpz_sc00894.1.g00110.1.am.mk Zpz_sc00007.1.g01740.1.am.mk Zpz_sc01202.1.g00150.1.am.mk Zpz_sc00706.1.g00040.1.sm.mkhc Zpz_sc03882.1.g00010.1.sm.mk Zpz_sc00675.1.g00230.1.sm.mkhc Zpz_sc05126.1.g00030.1.sm.mkhc Zpz_sc01884.1.g00090.1.sm.mkhc Zpz_sc00897.1.g00210.1.sm.mkhc Zpz_sc00355.1.g00320.1.sm.mkhc Zpz_sc02870.1.g00100.1.sm.mk Zpz_sc00363.1.g00400.1.am.mkhc Zpz_sc00110.1.g00110.1.am.mkhc Zpz_sc01611.1.g00120.1.am.mk Zpz_sc02822.1.g00020.1.sm.mk Zpz_sc02162.1.g00030.1.sm.mk Zpz_sc03326.1.g00030.1.sm.mkhc Zpz_sc00861.1.g00010.1.sm.mk
Zpz_sc00951.1.g00050.1.sm.mkhc Zpz_sc00120.1.g00750.1.am.mk Zpz_sc00016.1.g00030.1.sm.mkhc Zpz_sc00056.1.g00050.1.sm.mkhc Zpz_sc01064.1.g00120.1.sm.mk Zpz_sc00127.1.g00620.1.sm.mkhc Zpz_sc00935.1.g00220.1.am.mk Zpz_sc04492.1.g00020.1.am.mk Zpz_sc01221.1.g00100.1.sm.mkhc Zpz_sc01202.1.g00220.1.am.mk Zpz_sc00522.1.g00090.1.sm.mkhc Zpz_sc02300.1.g00030.1.es.mkhc Zpz_sc01161.1.g00100.1.sm.mk Zpz_sc00659.1.g00150.1.sm.mkhc Zpz_sc01036.1.g00080.1.sm.mk Zpz_sc00550.1.g00240.1.sm.mk Zpz_sc02259.1.g00090.1.sm.mkhc Zpz_sc01957.1.g00100.1.sm.mkhc Zpz_sc00689.1.g00100.1.sm.mk Zpz_sc01560.1.g00020.1.sm.mkhc Zpz_sc00313.1.g00020.1.sm.mkhc Zpz_sc01093.1.g00150.1.am.mk Zpz_sc00581.1.g00040.1.am.mk Zpz_sc01414.1.g00130.1.sm.mk Zpz_sc03243.1.g00030.1.am.mkhc
Zpz_sc00016.1.g00480.1.am.mk Zpz_sc00289.1.g00320.1.sm.mkhc Zpz_sc00259.1.g00120.1.sm.mkhc Zpz_sc00337.1.g00080.1.am.mk Zpz_sc00991.1.g00140.1.sm.mkhc Zpz_sc00371.1.g00190.1.sm.mk Zpz_sc03243.1.g00050.1.am.mk Zpz_sc00268.1.g00270.1.sm.mkhc Zpz_sc01329.1.g00130.1.sm.mk Zpz_sc00130.1.g00270.1.sm.mkhc Zpz_sc02724.1.g00060.1.sm.mkhc Zpz_sc01376.1.g00020.1.am.mkhc Zpz_sc01121.1.g00040.1.am.mk Zpz_sc00337.1.g00290.1.sm.mkhc Zpz_sc00931.1.g00010.1.am.mk Zpz_sc00763.1.g00200.1.sm.mk Zpz_sc00027.1.g00650.1.sm.mkhc Zpz_sc02577.1.g00060.1.sm.mk Zpz_sc00403.1.g00140.1.sm.mkhc Zpz_sc02198.1.g00070.1.am.mk Zpz_sc00155.1.g00130.1.sm.mk Zpz_sc00361.1.g00210.1.sm.mk Zpz_sc01675.1.g00070.1.am.mk Zpz_sc00130.1.g00630.1.am.mk Zpz_sc00717.1.g00310.1.am.mk
Zpz_sc00485.1.g00050.1.sm.mkhc Zpz_sc02931.1.g00030.1.sm.mk Zpz_sc01397.1.g00060.1.sm.mkhc Zpz_sc04894.1.g00030.1.am.mk Zpz_sc01037.1.g00020.1.am.mk Zpz_sc02430.1.g00020.1.sm.mkhc Zpz_sc02458.1.g00070.1.sm.mk Zpz_sc00316.1.g00030.1.sm.mkhc Zpz_sc00148.1.g00170.1.sm.mkhc Zpz_sc00301.1.g00180.1.sm.mkhc Zpz_sc01333.1.g00100.1.sm.mk Zpz_sc00847.1.g00080.1.sm.mkhc Zpz_sc00386.1.g00130.1.am.mk Zpz_sc02329.1.g00040.1.sm.mkhc Zpz_sc01928.1.g00090.1.am.mk Zpz_sc04589.1.g00030.1.am.mk Zpz_sc02038.1.g00010.1.am.mk Zpz_sc02312.1.g00100.1.am.mk Zpz_sc02573.1.g00010.1.am.mk Zpz_sc00846.1.g00020.1.sm.mk Zpz_sc00539.1.g00120.1.sm.mk Zpz_sc00645.1.g00130.1.am.mk Zpz_sc00403.1.g00100.1.sm.mk Zpz_sc02156.1.g00010.1.sm.mkhc Zpz_sc00012.1.g00620.1.am.mk
Zpz_sc00461.1.g00250.1.am.mkhc Zpz_sc01900.1.g00060.1.am.mkhc Zpz_sc01559.1.g00110.1.am.mk Zpz_sc01676.1.g00110.1.am.mk Zpz_sc04621.1.g00020.1.sm.mkhc Zpz_sc00609.1.g00290.1.am.mk Zpz_sc03879.1.g00030.1.am.mk Zpz_sc01478.1.g00050.1.sm.mkhc Zpz_sc04796.1.g00040.1.am.mk Zpz_sc00167.1.g00250.1.am.mk Zpz_sc00606.1.g00070.1.sm.mkhc Zpz_sc03448.1.g00020.1.sm.mkhc Zpz_sc02159.1.g00010.1.am.mk Zpz_sc01140.1.g00020.1.sm.mk Zpz_sc01563.1.g00100.1.sm.mkhc Zpz_sc03089.1.g00040.1.am.mk Zpz_sc00024.1.g00020.1.am.mk Zpz_sc00767.1.g00050.1.sm.mkhc Zpz_sc00544.1.g00100.1.sm.mkhc Zpz_sc02321.1.g00020.1.sm.mkhc Zpz_sc02092.1.g00170.1.sm.mkhc Zpz_sc02730.1.g00080.1.sm.mk Zpz_sc02986.1.g00020.1.sm.mkhc Zpz_sc02258.1.g00120.1.sm.mkhc Zpz_sc00113.1.g00460.1.am.mk
Zpz_sc00099.1.g00300.1.am.mk Zpz_sc03719.1.g00020.1.am.mk Zpz_sc01435.1.g00040.1.am.mk Zpz_sc00437.1.g00110.1.sm.mkhc Zpz_sc02444.1.g00020.1.sm.mkhc Zpz_sc00091.1.g00610.1.am.mk Zpz_sc00223.1.g00110.1.sm.mkhc Zpz_sc00613.1.g00060.1.am.mk Zpz_sc00004.1.g00220.1.sm.mkhc Zpz_sc00712.1.g00100.1.es.mkhc Zpz_sc00501.1.g00180.1.am.mk Zpz_sc04304.1.g00020.1.am.mk Zpz_sc00703.1.g00210.1.am.mk Zpz_sc00109.1.g00260.1.sm.mkhc Zpz_sc00209.1.g00280.1.sm.mkhc Zpz_sc00260.1.g00240.1.sm.mkhc Zpz_sc01140.1.g00130.1.sm.mkhc Zpz_sc03430.1.g00030.1.sm.mkhc Zpz_sc00369.1.g00150.1.sm.mkhc Zpz_sc02088.1.g00020.1.sm.mk Zpz_sc00001.1.g00190.1.am.mkhc Zpz_sc00290.1.g00110.1.am.mk Zpz_sc00680.1.g00030.1.sm.mkhc Zpz_sc00926.1.g00040.1.sm.mkhc Zpz_sc03365.1.g00070.1.am.mk
Zpz_sc00816.1.g00330.1.am.mk Zpz_sc00579.1.g00130.1.sm.mkhc Zpz_sc00013.1.g00730.1.am.mkhc Zpz_sc00774.1.g00160.1.sm.mkhc Zpz_sc02590.1.g00040.1.sm.mkhc Zpz_sc01394.1.g00080.1.am.mk Zpz_sc01425.1.g00100.1.sm.mk Zpz_sc00964.1.g00300.1.sm.mk Zpz_sc02065.1.g00030.1.am.mkhc Zpz_sc00045.1.g00700.1.sm.mkhc Zpz_sc02291.1.g00080.1.am.mkhc Zpz_sc01446.1.g00100.1.sm.mkhc Zpz_sc00564.1.g00030.1.sm.mkhc Zpz_sc02893.1.g00020.1.sm.mkhc Zpz_sc02256.1.g00030.1.sm.mkhc Zpz_sc00665.1.g00210.1.am.mk Zpz_sc00745.1.g00010.1.sm.mk Zpz_sc00608.1.g00140.1.am.mk Zpz_sc03818.1.g00010.1.am.mk Zpz_sc00382.1.g00080.1.sm.mkhc Zpz_sc01849.1.g00090.1.sm.mkhc Zpz_sc03988.1.g00050.1.sm.mk Zpz_sc02356.1.g00010.1.sm.mk Zpz_sc02319.1.g00130.1.sm.mk Zpz_sc00092.1.g00260.1.sm.mkhc
Zpz_sc00001.1.g00870.1.sm.mkhc Zpz_sc00141.1.g00340.1.sm.mk Zpz_sc00097.1.g00340.1.am.mk Zpz_sc00448.1.g00070.1.am.mk Zpz_sc01027.1.g00210.1.am.mk Zpz_sc01313.1.g00110.1.am.mk Zpz_sc00588.1.g00370.1.sm.mkhc Zpz_sc00712.1.g00090.1.sm.mk Zpz_sc00145.1.g00370.1.sm.mkhc Zpz_sc00251.1.g00210.1.sm.mkhc Zpz_sc00654.1.g00140.1.sm.mk Zpz_sc00390.1.g00180.1.sm.mkhc Zpz_sc00257.1.g00270.1.am.mk Zpz_sc00897.1.g00200.1.sm.mkhc Zpz_sc00047.1.g00630.1.am.mk Zpz_sc01916.1.g00140.1.sm.mkhc Zpz_sc01820.1.g00070.1.sm.mk Zpz_sc00234.1.g00050.1.sm.mk Zpz_sc03117.1.g00010.1.sm.mk Zpz_sc00366.1.g00080.1.am.mk Zpz_sc00007.1.g01730.1.sm.mkhc Zpz_sc00406.1.g00280.1.am.mk Zpz_sc00817.1.g00230.1.sm.mkhc Zpz_sc01855.1.g00080.1.am.mk Zpz_sc01121.1.g00090.1.sm.mk
Zpz_sc00773.1.g00020.1.sm.mkhc Zpz_sc01996.1.g00040.1.sm.mkhc Zpz_sc02731.1.g00050.1.sm.mkhc Zpz_sc01147.1.g00210.1.sm.mkhc Zpz_sc00509.1.g00120.1.am.mk Zpz_sc00426.1.g00330.1.sm.mk Zpz_sc00481.1.g00290.1.es.mkhc Zpz_sc00606.1.g00060.1.am.mk Zpz_sc00964.1.g00290.1.sm.mkhc Zpz_sc01918.1.g00030.1.sm.mkhc Zpz_sc02133.1.g00140.1.am.mkhc Zpz_sc02561.1.g00070.1.sm.mkhc Zpz_sc00016.1.g00470.1.am.mk Zpz_sc01114.1.g00070.1.am.mkhc Zpz_sc01740.1.g00020.1.sm.mk Zpz_sc00097.1.g00150.1.sm.mkhc Zpz_sc01989.1.g00050.1.am.mkhc Zpz_sc04378.1.g00030.1.sm.mkhc Zpz_sc02206.1.g00110.1.am.mk Zpz_sc01208.1.g00070.1.sm.mk Zpz_sc01368.1.g00040.1.sm.mk Zpz_sc01431.1.g00010.1.am.mk Zpz_sc01223.1.g00110.1.am.mk Zpz_sc00371.1.g00090.1.sm.mkhc Zpz_sc00168.1.g00430.1.sm.mk
Zpz_sc01317.1.g00120.1.sm.mkhc Zpz_sc02400.1.g00090.1.sm.mk Zpz_sc01116.1.g00050.1.am.mk Zpz_sc03628.1.g00020.1.sm.mkhc Zpz_sc03010.1.g00040.1.sm.mkhc Zpz_sc01809.1.g00010.1.sm.mkhc Zpz_sc00659.1.g00160.1.am.mk Zpz_sc01357.1.g00110.1.am.mk Zpz_sc00032.1.g00020.1.am.mk Zpz_sc00560.1.g00090.1.sm.mk Zpz_sc00452.1.g00070.1.sm.mkhc Zpz_sc00096.1.g00230.1.am.mkhc Zpz_sc00802.1.g00020.1.am.mk Zpz_sc00107.1.g00310.1.am.mk Zpz_sc00336.1.g00210.1.sm.mkhc Zpz_sc00020.1.g00550.1.sm.mkhc Zpz_sc00654.1.g00150.1.am.mk Zpz_sc00007.1.g00040.1.am.mkhc Zpz_sc02421.1.g00070.1.am.mk Zpz_sc00324.1.g00090.1.am.mk Zpz_sc01901.1.g00060.1.sm.mkhc Zpz_sc03500.1.g00030.1.sm.mkhc Zpz_sc00158.1.g00220.1.sm.mkhc Zpz_sc02016.1.g00030.1.sm.mk Zpz_sc00020.1.g00960.1.sm.mk
Zpz_sc00734.1.g00050.1.sm.mkhc Zpz_sc02044.1.g00110.1.sm.mk Zpz_sc00316.1.g00240.1.am.mkhc Zpz_sc01674.1.g00040.1.am.mk Zpz_sc00377.1.g00180.1.sm.mkhc Zpz_sc00440.1.g00030.1.sm.mkhc Zpz_sc01134.1.g00090.1.am.mk Zpz_sc00867.1.g00110.1.am.mk Zpz_sc01536.1.g00140.1.sm.mk Zpz_sc00034.1.g00130.1.sm.mk Zpz_sc00003.1.g01680.1.sm.mkhc Zpz_sc00090.1.g00610.1.sm.mkhc Zpz_sc00778.1.g00080.1.sm.mkhc Zpz_sc02241.1.g00050.1.sm.mkhc Zpz_sc00911.1.g00040.1.am.mk Zpz_sc03178.1.g00070.1.am.mkhc Zpz_sc03683.1.g00040.1.sm.mkhc Zpz_sc00426.1.g00300.1.am.mkhc Zpz_sc01335.1.g00040.1.sm.mkhc Zpz_sc00017.1.g01330.1.am.mk Zpz_sc00437.1.g00240.1.am.mk Zpz_sc04344.1.g00020.1.sm.mkhc Zpz_sc00007.1.g00620.1.sm.mk Zpz_sc00322.1.g00060.1.sm.mk Zpz_sc03407.1.g00060.1.sm.mk
Zpz_sc01376.1.g00050.1.sm.mkhc Zpz_sc00608.1.g00150.1.sm.mk Zpz_sc00448.1.g00270.1.sm.mkhc Zpz_sc00057.1.g00430.1.sm.mk Zpz_sc00001.1.g02770.1.am.mk Zpz_sc01056.1.g00010.1.am.mk Zpz_sc02404.1.g00020.1.am.mk Zpz_sc01101.1.g00200.1.sm.mk Zpz_sc03413.1.g00020.1.sm.mk Zpz_sc01699.1.g00180.1.am.mk Zpz_sc00289.1.g00240.1.am.mk Zpz_sc03074.1.g00090.1.sm.mkhc Zpz_sc00267.1.g00280.1.sm.mk Zpz_sc00095.1.g00730.1.sm.mkhc Zpz_sc01330.1.g00120.1.am.mk Zpz_sc02185.1.g00050.1.sm.mkhc Zpz_sc00124.1.g00300.1.am.mk Zpz_sc00267.1.g00380.1.am.mkhc Zpz_sc04141.1.g00030.1.sm.mk Zpz_sc01579.1.g00200.1.am.mk Zpz_sc00816.1.g00040.1.am.mk Zpz_sc01277.1.g00140.1.am.mk Zpz_sc01223.1.g00100.1.sm.mk Zpz_sc00289.1.g00050.1.sm.mk Zpz_sc00560.1.g00080.1.sm.mkhc
Zpz_sc02839.1.g00100.1.es.mkhc Zpz_sc00164.1.g00260.1.sm.mkhc Zpz_sc00802.1.g00160.1.am.mkhc Zpz_sc02100.1.g00050.1.sm.mkhc Zpz_sc00987.1.g00120.1.sm.mkhc Zpz_sc00403.1.g00150.1.am.mk Zpz_sc00050.1.g00060.1.sm.mkhc Zpz_sc00867.1.g00030.1.am.mk Zpz_sc01051.1.g00150.1.sm.mk Zpz_sc01409.1.g00020.1.am.mkhc Zpz_sc00020.1.g00930.1.am.mk Zpz_sc04552.1.g00020.1.am.mk Zpz_sc00916.1.g00220.1.sm.mk Zpz_sc02285.1.g00110.1.sm.mkhc Zpz_sc00289.1.g00040.1.sm.mkhc Zpz_sc01902.1.g00050.1.sm.mkhc Zpz_sc00127.1.g00320.1.sm.mkhc Zpz_sc01781.1.g00050.1.am.mkhc Zpz_sc00310.1.g00360.1.sm.mkhc Zpz_sc00257.1.g00450.1.am.mkhc Zpz_sc00844.1.g00240.1.sm.mkhc Zpz_sc00844.1.g00230.1.am.mkhc Zpz_sc01559.1.g00180.1.sm.mkhc Zpz_sc00498.1.g00030.1.am.mk Zpz_sc00119.1.g00310.1.sm.mkhc
